Acetoin degradation in Streptomyces pristinaespiralis ATCC 25486

Class: Ketone degradation. Proteins placed by automatic annotation (unreviewed entries).

Other members. Genes: SSDG_04376 (B5HGU2)
